Pathway: Tryptophan metabolism - Actinacidiphila glaucinigra
KEGG pathway agla00380
Organism: Actinacidiphila glaucinigra (Prokaryotes > Bacteria > Actinomycetota > Actinacidiphila)
Projected from a reference pathway through KEGG orthologs, so not all of it need apply to this organism.
Class: Metabolism > Amino acid metabolism

[Reactions]
- L-Tryptophan => L-Formylkynurenine. L-Tryptophan + Oxygen <=> L-Formylkynurenine (R00678, EC 1.13.11.11). Catalysed by tryptophan 2,3-dioxygenase: OIE69_21730.
- 3-Hydroxy-L-kynurenine => 3-Hydroxyanthranilate. 3-Hydroxy-L-kynurenine + H2O <=> 3-Hydroxyanthranilate + L-Alanine (R02668, EC 3.7.1.3). Catalysed by kynureninase: kynU (OIE69_21735).
- 2-Aminophenol => 2-Aminophenoxazin-3-one. 4 2-Aminophenol + 3 Oxygen <=> 2 2-Aminophenoxazin-3-one + 6 H2O (R00074, EC 1.10.3.4). Catalysed by o-aminophenol oxidase: OIE69_01240, OIE69_03860.
- 3-Hydroxyanthranilate => Cinnavalininate. 2 3-Hydroxyanthranilate + 4 Oxygen <=> Cinnavalininate + 2 Superoxide + 2 Hydrogen peroxide + 2 H+ (R02670, EC 1.11.1.21, 1.11.1.6). Catalysed by catalase: OIE69_15540, OIE69_16335; catalase-peroxidase: katG (OIE69_03380), katG (OIE69_32505).
- Indolepyruvate => Indole-3-acetaldehyde. Indolepyruvate <=> Indole-3-acetaldehyde + CO2 (R01974, EC 4.1.1.74). Catalysed by indolepyruvate decarboxylase: OIE69_03795, OIE69_35025.
- Indole-3-acetaldehyde => Indole-3-acetate. Indole-3-acetaldehyde + NAD+ + H2O <=> Indole-3-acetate + NADH + H+ (R02678, EC 1.2.1.3). Catalysed by aldehyde dehydrogenase (NAD+): OIE69_01050, OIE69_01460, OIE69_04765, OIE69_16795, OIE69_27570, OIE69_30810, OIE69_37750, OIE69_38640.
- (Indol-3-yl)acetamide => Indole-3-acetate. (Indol-3-yl)acetamide + H2O <=> Indole-3-acetate + Ammonia (R03096, EC 3.5.1.4). Catalysed by amidase: OIE69_05085, OIE69_05215, OIE69_19915, OIE69_25860, OIE69_30870.
- 3-Indoleacetonitrile => Indole-3-acetate. 3-Indoleacetonitrile + 2 H2O <=> Indole-3-acetate + Ammonia (R03093, EC 3.5.5.1). Catalysed by nitrilase: OIE69_40710.
- 3-Indoleacetonitrile => (Indol-3-yl)acetamide. (Indol-3-yl)acetamide <=> 3-Indoleacetonitrile + H2O (R04020, EC 4.2.1.84). Catalysed by nitrile hydratase subunit alpha: nthA (OIE69_03880); nitrile hydratase subunit beta: nthB (OIE69_03885).
- L-Formylkynurenine => Formylanthranilate. L-Formylkynurenine + H2O <=> Formylanthranilate + L-Alanine (R03936, EC 3.7.1.3). Catalysed by kynureninase: kynU.
- L-Kynurenine => Anthranilate. L-Kynurenine + H2O <=> Anthranilate + L-Alanine (R00987, EC 3.7.1.3). Catalysed by kynureninase: kynU.
- 2-Oxoadipate => Glutaryl-CoA. 2-Oxoadipate + CoA + NAD+ <=> Glutaryl-CoA + CO2 + NADH + H+ (R01933, EC 1.2.1.-). Catalysed by dihydrolipoyl dehydrogenase: lpdA (OIE69_09345), lpdA (OIE69_10015), lpdA (OIE69_28400), lpdA (OIE69_35740).
- Glutaryl-CoA => Crotonoyl-CoA. Glutaryl-CoA + Electron-transferring flavoprotein <=> Crotonoyl-CoA + Reduced electron-transferring flavoprotein + CO2 (R02488, EC 1.3.8.6). Catalysed by glutaryl-CoA dehydrogenase: OIE69_30590.
- Crotonoyl-CoA => (S)-3-Hydroxybutanoyl-CoA. (S)-3-Hydroxybutanoyl-CoA <=> Crotonoyl-CoA + H2O (R03026, EC 4.2.1.17). Catalysed by enoyl-CoA hydratase: OIE69_14335; 3-hydroxyacyl-CoA dehydrogenase / enoyl-CoA hydratase / 3-hydroxybutyryl-CoA epimerase: OIE69_06840.
- (S)-3-Hydroxybutanoyl-CoA => Acetoacetyl-CoA. (S)-3-Hydroxybutanoyl-CoA + NAD+ <=> Acetoacetyl-CoA + NADH + H+ (R01975, EC 1.1.1.35). Catalysed by 3-hydroxyacyl-CoA dehydrogenase / enoyl-CoA hydratase / 3-hydroxybutyryl-CoA epimerase: OIE69_06840.
- Acetoacetyl-CoA => Acetyl-CoA. 2 Acetyl-CoA <=> CoA + Acetoacetyl-CoA (R00238, EC 2.3.1.9). Catalysed by acetyl-CoA C-acetyltransferase: OIE69_06845, OIE69_14590, OIE69_24115, OIE69_33095, OIE69_40260.
- 5-Hydroxyindoleacetaldehyde => 5-Hydroxyindoleacetate. 5-Hydroxyindoleacetaldehyde + NAD+ + H2O <=> 5-Hydroxyindoleacetate + H+ + NADH (R04903, EC 1.2.1.3). Catalysed by aldehyde dehydrogenase (NAD+): OIE69_01050, OIE69_01460, OIE69_04765, OIE69_16795, OIE69_27570, OIE69_30810, OIE69_37750, OIE69_38640.
